Protein modification > acetylation
Ostreococcus lucimarinus, MapMan bin assignment (Mercator4 X4, Ensembl Plants 39)

Identifier: 18.6
Parent bin: Protein modification
Child terms with annotated genes: Protein modification > acetylation > NatA-type N-terminal acetylase complex (2); Protein modification > acetylation > NatB-type N-terminal acetylase complex (2); Protein modification > acetylation > NatC-type N-terminal acetylase complex (2); Protein modification > acetylation > NatD-type N-terminal acetylase (1); Protein modification > acetylation > NatE-type N-terminal acetylase (2)

Protein modification > acetylation > NatA-type N-terminal acetylase complex (2):
- OSTLU_48350 (predicted protein)
- OSTLU_7944 (hypothetical protein)

Protein modification > acetylation > NatB-type N-terminal acetylase complex (2):
OSTLU_26123, OSTLU_37367

Protein modification > acetylation > NatC-type N-terminal acetylase complex (2):
- OSTLU_26922 (predicted protein)
- OSTLU_8262 (hypothetical protein)

Protein modification > acetylation > NatD-type N-terminal acetylase (1):
OSTLU_31107

Protein modification > acetylation > NatE-type N-terminal acetylase (2):
- OSTLU_36663 (predicted protein)
- OSTLU_17952 (predicted protein)
